Tetrahydrofolate interconversion in Nonlabens ponticola

Class: One-carbon metabolism. Proteins placed by automatic annotation (unreviewed entries).

Member: glycine hydroxymethyltransferase (EC 2.1.2.1). Genes: glyA (EJ995_11015, A0A3S9MZZ5)
  (6R)-5,10-methylene-5,6,7,8-tetrahydrofolate + glycine + H2O = (6S)-5,6,7,8-tetrahydrofolate + L-serine [RHEA:15481]
Member: methylenetetrahydrofolate reductase (NADH) (EC 1.5.1.54); methylenetetrahydrofolate reductase [NAD(P)H] (EC 1.5.1.20). Genes: metF (EJ995_04655, A0A3S9MWP5)
  (6S)-5-methyl-5,6,7,8-tetrahydrofolate + NAD(+) = (6R)-5,10-methylene-5,6,7,8-tetrahydrofolate + NADH + H(+) [RHEA:19821]
Member: methylenetetrahydrofolate dehydrogenase (NADP(+)) (EC 1.5.1.5); methenyltetrahydrofolate cyclohydrolase (EC 3.5.4.9). Genes: folD (EJ995_12095, A0A3S9N0L0)
  (6R)-5,10-methylene-5,6,7,8-tetrahydrofolate + NADP(+) = (6R)-5,10-methenyltetrahydrofolate + NADPH [RHEA:22812]
  (6R)-5,10-methenyltetrahydrofolate + H2O = (6R)-10-formyltetrahydrofolate + H(+) [RHEA:23700]
